# Adherens junction - Zootoca vivipara (common lizard)
KEGG pathway zvi04520
Organism: Zootoca vivipara (common lizard) (Eukaryotes > Animals > Reptiles > Squamata)
The steps and any description are KEGG's general ones. This genome's genes are matched to them by orthology.
Class: Cellular Processes > Cellular community - eukaryotes

Cell-cell adherens junctions (AJs), the most common type of intercellular adhesions, are important for maintaining tissue architecture and cell polarity and can limit cell movement and proliferation. At AJs, E-cadherin serves as an essential cell adhesion molecules (CAMs). The cytoplasmic tail binds beta-catenin, which in turn binds alpha-catenin. Alpha-catenin is associated with F-actin bundles directly and indirectly. The integrity of the cadherin-catenin complex is negatively regulated by phosphorylation of beta-catenin by receptor tyrosine kinases (RTKs) and cytoplasmic tyrosine kinases (Fer, Fyn, Yes, and Src), which leads to dissociation of the cadherin-catenin complex. Integrity of this complex is positively regulated by beta -catenin phosphorylation by casein kinase II, and dephosphorylation by protein tyrosine phosphatases. Changes in the phosphorylation state of beta-catenin affect cell-cell adhesion, cell migration and the level of signaling beta-catenin. Wnt signaling acts as a positive regulator of beta-catenin by inhibiting beta-catenin degradation, which stabilizes beta-catenin, and causes its accumulation. Cadherin may acts as a negative regulator of signaling beta-catenin as it binds beta-catenin at the cell surface and thereby sequesters it from the nucleus. Nectins also function as CAMs at AJs, but are more highly concentrated at AJs than E-cadherin. Nectins transduce signals through Cdc42 and Rac, which reorganize the actin cytoskeleton, regulate the formation of AJs, and strengthen cell-cell adhesion.

Interactions and regulation (reference wiring, genes placed by orthology):
Key: -> activation, -| inhibition, => induced expression, =| repressed expression, --- binding, -+- dissociation, ..> indirect effect, -/- lost interaction, ... state change.
NECTIN1 group (NECTIN1, NECTIN2, NECTIN3, NECTIN4) --- NECTIN1 group
NECTIN1 group -> PARD3
NECTIN1 group ..> SRC
SRC -> FARP2 (phosphorylation)
SRC ..> RAC1/RAC2/RAC3
FARP2 -> CDC42
CDC42 -> WASL/118076579 [WASL]; WAS; IQGAP1
CDC42 ..> RAC1/RAC2/RAC3
WASL/118076579 [WASL] -> ACTG1 group (ACTG1, ACTB, 118077849 [ACTB_G1], 118083687 [ACTB_G1], 118084365 [ACTB_G1], 118085150 [ACTB_G1])
ACTG1 group --- ACTN1/ACTN4; VCL; TJP1; CTNNA2/CTNNA1/CTNNA3
ACTN1/ACTN4 --- LMO7; SSX2IP/118097897 [SSX2IP]
LMO7 --- AFDN
AFDN --- NECTIN1 group
AFDN -> ACTG1 group
SSX2IP/118097897 [SSX2IP] --- AFDN
CTNNA2/CTNNA1/CTNNA3 --- ACTN1/ACTN4; VCL; CTNNB1
VCL --- SORBS1
SORBS1 --- AFDN
WAS -> ACTG1 group
IQGAP1 -> ACTG1 group
RAC1/RAC2/RAC3 -> IQGAP1; the complex of WASF2 group (WASF2, WASF1, WASF3, 118084534 [WASF3]) + BAIAP2/118095127 [BAIAP2]
the complex of WASF2 group + BAIAP2/118095127 [BAIAP2] -> ACTG1 group
CTNND1 -> RAC1 group (RAC1, CDC42, RAC2, RAC3)
RAC1 group -| IQGAP1
ACP1 -> CTNNB1 (dephosphorylation)
PTPRM -> CTNNB1; CTNND1 (dephosphorylation)
118086674 [CDH1]/118086675 [CDH1]/118086676 [CDH1] --- 118086674 [CDH1]/118086675 [CDH1]/118086676 [CDH1]; CTNNB1
CSNK2A2 group (CSNK2A2, CSNK2A1, CSNK2B, 118089765 [CSNK2A]) -> CTNNB1 (phosphorylation)
RHOA/118097793 [RHOA] -> ACTG1 group
PTPRB -> CTNNB1 (dephosphorylation)
PTPRF -> CTNNB1 (dephosphorylation)
PTPN1 -> CTNNB1 (dephosphorylation)
PTPN6 -> CTNND1 (dephosphorylation)
PTPRJ -> CTNND1 (dephosphorylation)
CTNND1 -| RHOA/118097793 [RHOA]
TCF7 group (TCF7, TCF7L1, TCF7L2, LEF1) --- CTNNB1
IGF1R -| CTNNB1 (phosphorylation)
CTNNB1 -> CTNNB1
118086674 [CDH1]/118086675 [CDH1]/118086676 [CDH1] -+- 118086674 [CDH1]/118086675 [CDH1]/118086676 [CDH1]; CTNNB1
IQGAP1 -| CTNNB1
SRC -| CTNNB1 (phosphorylation)
YES1 -| CTNND1 (phosphorylation)
YES1 -> FYN/FGR; FER (phosphorylation)
FER -| CTNNB1; CTNND1 (phosphorylation)
FYN/FGR -| CTNNB1; CTNND1 (phosphorylation)
CTNNA2/CTNNA1/CTNNA3 -+- CTNNB1; ACTG1 group
CTNNA2/CTNNA1/CTNNA3 --- TJP1; AFDN
ACTG1 group --- AFDN
CDH5 --- CDH5
CDH5 --- CTNNB1
CTNNB1 --- CCM2
CCM2 --- PDCD10; SMURF2/SMURF1
SMURF2/SMURF1 -| RHOA/118097793 [RHOA] (ubiquitination)
RHOA/118097793 [RHOA] -> ROCK1/ROCK2
ROCK1/ROCK2 -> MYL2 group (MYL2, MYL5, MYL7, MYL9, MYL10, MYL12B, MYL11) (phosphorylation)
MET -| CTNND1; CTNNB1 (phosphorylation)
EGFR/ERBB2 -| CTNND1; CTNNB1 (phosphorylation)
EGFR/ERBB2 ..> MAPK1/MAPK3
MAPK1/MAPK3 ..> SNAI2
FGFR1 ..> SNAI1
TGFBR2/TGFBR1/118091951 [TGFBR2] ..> SNAI1; the complex of SMAD4/118076190 [SMAD4] + SMAD3/118083703 [SMAD3]
HEG1 --- KRIT1
KRIT1 --- CCM2; RAP1A/RAP1B
RAP1A/RAP1B --- the complex of RASIP1 + RADIL
ARHGAP29 --- RASIP1
ARHGAP29 -| RHOA/118097793 [RHOA]
RASIP1 --- the complex of RASIP1 + RADIL
MAP3K7 -> NLK/118095230 [NLK] (phosphorylation)

Genes:
MYL5 (118075261): myosin light chain 5 [K12753]
NECTIN4 (118075677): nectin-4 isoform X1 [K06593]
MAPK1 (118075832): mitogen-activated protein kinase 1 [K04371; EC 2.7.11.24]
118076190: mothers against decapentaplegic homolog 4 [K04501]
118076579: neural Wiskott-Aldrich syndrome protein [K23612]
FER (118076927): tyrosine-protein kinase Fer isoform X1 [K08889; EC 2.7.10.2]
SMAD4 (118077059): mothers against decapentaplegic homolog 4 isoform X1 [K04501]
EGFR (118077665): epidermal growth factor receptor isoform X1 [K04361; EC 2.7.10.1]
118077849: actin, cytoplasmic 3-like [K05692]
CTNNA2 (118079043): catenin alpha-2 isoform X1 [K05691]
SMURF2 (118079628): E3 ubiquitin-protein ligase SMURF2 isoform X1 [K04678; EC 2.3.2.26]
ACTG1 (118079682): actin, cytoplasmic 2 [K05692]
BAIAP2 (118079691): brain-specific angiogenesis inhibitor 1-associated protein 2 isoform X1 [K05627]
RAC3 (118079760): ras-related C3 botulinum toxin substrate 3 [K07861]
TCF7 (118080356): transcription factor 7 isoform X1 [K02620]
RHOA (118080560): transforming protein RhoA [K04513]
CSNK2B (118081054): casein kinase II subunit beta isoform X1 [K03115]
AFDN (118081932): afadin isoform X1 [K05702]
WASF1 (118082114): wiskott-Aldrich syndrome protein family member 1 [K05753]
FYN (118082130): tyrosine-protein kinase Fyn isoform X1 [K05703; EC 2.7.10.2]
MAP3K7 (118082247): mitogen-activated protein kinase kinase kinase 7 [K04427; EC 2.7.11.25]
ROCK2 (118082382): rho-associated protein kinase 2 isoform X1 [K17388; EC 2.7.11.39]
ACP1 (118082427): low molecular weight phosphotyrosine protein phosphatase isoform X1 [K14394; EC 3.1.3.2, 3.1.3.48]
CTNNA1 (118082525): catenin alpha-1 [K05691]
LEF1 (118083338): lymphoid enhancer-binding factor 1 isoform X1 [K04492]
118083687: actin, cytoplasmic 3-like [K05692]
118083703: mothers against decapentaplegic homolog 3 [K23605]
ACTN1 (118084202): alpha-actinin-1 isoform X1 [K05699]
118084365: actin, cytoplasmic 3-like [K05692]
118084534: WAS protein family, member 3 [K06083]
NECTIN3 (118084923): nectin-3 isoform X1 [K06592]
118085150: actin, clone 302-like [K05692]
LMO7 (118085254): LIM domain only protein 7 isoform X1 [K06084]
WASF3 (118085719): wiskott-Aldrich syndrome protein family member 3 [K06083]
INSR (118085901): insulin receptor [K04527; EC 2.7.10.1]
CSNK2A2 (118086075): casein kinase II subunit alpha' isoform X1 [K03097; EC 2.7.11.1]
NECTIN2 (118086181): nectin-2 isoform X1 [K06531]
ACTN4 (118086401): alpha-actinin-4 isoform X1 [K05699]
118086674: B-cadherin-like [K05689]
118086675: cadherin-1-like [K05689]
118086676: cadherin-1-like isoform X1 [K05689]
FGR (118086711): tyrosine-protein kinase Fgr isoform X1 [K05703; EC 2.7.10.2]
WASF2 (118086717): wiskott-Aldrich syndrome protein family member 2 [K05748]
CDC42 (118086883): cell division control protein 42 homolog isoform X1 [K04393]
CDH5 (118087107): cadherin-5 [K06533]
PTPRJ (118087780): receptor-type tyrosine-protein phosphatase eta isoform X1 [K05698; EC 3.1.3.48]
MYL2 (118087852): myosin regulatory light chain 2, ventricular/cardiac muscle isoform [K10351]
ARHGAP29 (118088205): rho GTPase-activating protein 29 isoform X1 [K20644]
PTPRF (118088440): receptor-type tyrosine-protein phosphatase F isoform X1 [K05695; EC 3.1.3.48]
SRC (118088466): proto-oncogene tyrosine-protein kinase Src [K05704; EC 2.7.10.2]
CSNK2A1 (118088572): casein kinase II subunit alpha [K03097; EC 2.7.11.1]
PTPN1 (118088760): tyrosine-protein phosphatase non-receptor type 1 isoform X1 [K05696; EC 3.1.3.48]
MYL9 (118088978): myosin regulatory light polypeptide 9 [K12755]
SSX2IP (118089316): afadin- and alpha-actinin-binding protein isoform X1 [K06085]
RAP1A (118089490): ras-related protein Rap-1A [K04353]
SNAI1 (118089493): zinc finger protein SNAI1 [K05707]
MYL12B (118089643): myosin regulatory light chain 12B isoform X1 [K12757]
CTNND1 (118089687): catenin delta-1 isoform X1 [K05690]
YES1 (118089739): tyrosine-protein kinase Yes [K05705; EC 2.7.10.2]
118089765: casein kinase II subunit alpha-like [K03097; EC 2.7.11.1]
ROCK1 (118089797): rho-associated protein kinase 1 isoform X1 [K04514; EC 2.7.11.39]
PTPRM (118090356): receptor-type tyrosine-protein phosphatase mu isoform X1 [K05693; EC 3.1.3.48]
SNAI2 (118090444): zinc finger protein SNAI2 [K05706]
EP300 (118090622): histone acetyltransferase p300 [K04498; EC 2.3.1.48]
RAP1B (118090625): ras-related protein Rap-1b [K07836]
WASL (118090710): neural Wiskott-Aldrich syndrome protein isoform X1 [K23612]
MET (118090716): hepatocyte growth factor receptor [K05099; EC 2.7.10.1]
PTPRB (118090861): receptor-type tyrosine-protein phosphatase beta [K05694; EC 3.1.3.48]
RAC2 (118091269): ras-related C3 botulinum toxin substrate 2 [K07860]
CTNNB1 (118091663): catenin beta-1 isoform X1 [K02105]
PARD3 (118091734): partitioning defective 3 homolog isoform X1 [K04237]
HEG1 (118091857): protein HEG homolog 1 isoform X1 [K24472]
CCM2 (118091877): cerebral cavernous malformations 2 protein isoform X1 [K26416]
118091951: TGF-beta receptor type-2-like isoform X1 [K04388; EC 2.7.11.30]
KRIT1 (118091999): krev interaction trapped protein 1 isoform X1 [K17705]
TGFBR2 (118092373): TGF-beta receptor type-2 [K04388; EC 2.7.11.30]
CREBBP (118092437): CREB-binding protein isoform X1 [K04498; EC 2.3.1.48]
ACTB (118092538): actin, cytoplasmic 1 [K05692]
RAC1 (118092637): ras-related C3 botulinum toxin substrate 1 isoform X1 [K04392]
IQGAP1 (118092659): ras GTPase-activating-like protein IQGAP1 [K16848]
IGF1R (118092682): insulin-like growth factor 1 receptor [K05087; EC 2.7.10.1]
TJP1 (118093068): tight junction protein ZO-1 isoform X1 [K05701]
RADIL (118093211): ras-associating and dilute domain-containing protein [K26418]
SMURF1 (118093240): E3 ubiquitin-protein ligase SMURF1 isoform X1 [K04678; EC 2.3.2.26]
SMAD3 (118093281): mothers against decapentaplegic homolog 3 [K23605]
PDCD10 (118093378): programmed cell death protein 10 [K18269]
TCF7L2 (118093455): transcription factor 7-like 2 isoform X1 [K04491]
FARP2 (118094018): FERM, ARHGEF and pleckstrin domain-containing protein 2 [K06082]
ERBB2 (118094199): receptor tyrosine-protein kinase erbB-2 [K05083; EC 2.7.10.1]
MYL11 (118094316): myosin regulatory light chain 2, skeletal muscle isoform [K12758]
TGFBR1 (118094733): TGF-beta receptor type-1 isoform X1 [K04674; EC 2.7.11.30]
MAPK3 (118094794): mitogen-activated protein kinase 3 [K04371; EC 2.7.11.24]
118095127: BAI1-associated protein 2 [K05627]
118095230: serine\/threonine-protein kinase NLK2-like [K04468; EC 2.7.11.24]
RASIP1 (118095360): ras-interacting protein 1 isoform X1 [K26417]
SORBS1 (118096094): sorbin and SH3 domain-containing protein 1 isoform X1 [K06086]
CTNNA3 (118096202): catenin alpha-3 isoform X1 [K05691]
VCL (118096635): vinculin isoform X1 [K05700]
NLK (118096717): serine/threonine-protein kinase NLK [K04468; EC 2.7.11.24]
MYL7 (118096988): myosin regulatory light chain 2, atrial isoform [K12754]
MYL10 (118097179): myosin regulatory light chain 10 [K12756]
FGFR1 (118097182): fibroblast growth factor receptor 1 isoform X1 [K04362; EC 2.7.10.1]
NECTIN1 (118097287): nectin-1 [K06081]
TCF7L1 (118097303): transcription factor 7-like 1 [K04490]
PTPN6 (118097466): tyrosine-protein phosphatase non-receptor type 6 isoform X1 [K05697; EC 3.1.3.48]
WAS (118097687): wiskott-Aldrich syndrome protein [K05747]
118097793: transforming protein RhoA-like [K04513]
118097897: synovial sarcoma, X breakpoint 2 interacting protein [K06085]

Related pathways:
MAPK signaling pathway; Cytokine-cytokine receptor interaction; Wnt signaling pathway; TGF-beta signaling pathway; Tight junction; Regulation of actin cytoskeleton
